# Cysteine and methionine metabolism - Moorena producens
KEGG pathway mpro00270
Organism: Moorena producens (Prokaryotes > Bacteria > Cyanobacteriota > Moorena)
Genes are placed on KEGG's reference pathway by orthology. The organism may not use every step.
Class: Metabolism > Amino acid metabolism

Cysteine and methionine are sulfur-containing amino acids. Cysteine is synthesized from serine through different pathways in different organism groups. In bacteria and plants, cysteine is converted from serine (via acetylserine) by transfer of hydrogen sulfide. In animals, methionine-derived homocysteine is used as sulfur source and its condensation product with serine (cystathionine) is converted to cysteine. Cysteine is metabolized to pyruvate in multiple routes. Methionine is an essential amino acid, which animals cannot synthesize. In bacteria and plants, methionine is synthesized from aspartate. S-Adenosylmethionine (SAM), synthesized from methionine and ATP, is a methyl group donor in many important transfer reactions including DNA methylation for regulation of gene expression. SAM may also be used to regenerate methionine in the methionine salvage pathway.

[Cysteine biosynthesis, serine => cysteine (module M00021, complete in this genome)]
1. L-Serine <=> O-Acetyl-L-serine. L-Serine + Acetyl-CoA <=> O-Acetyl-L-serine + CoA (R00586, EC 2.3.1.30). Catalysed by serine O-acetyltransferase: BJP34_01105, BJP34_21140, BJP34_06310, BJP34_26295.
2. O-Acetyl-L-serine + Hydrogen sulfide => L-Cysteine. O-Acetyl-L-serine + Hydrogen sulfide <=> L-Cysteine + Acetate (R00897, EC 2.5.1.47). Catalysed by cysteine synthase: BJP34_04885, BJP34_34015.

[Methionine salvage pathway (module M00034, partly present)]
1. L-Methionine => S-Adenosyl-L-methionine. Orthophosphate + Diphosphate + S-Adenosyl-L-methionine <=> ATP + L-Methionine + H2O (R00177, EC 2.5.1.6). Catalysed by S-adenosylmethionine synthetase: BJP34_21205.
2. S-Adenosyl-L-methionine => S-Adenosylmethioninamine. Reaction R00178. No gene is listed for this step.
3. S-Adenosylmethioninamine => 5'-Methylthioadenosine. S-Adenosylmethioninamine + Putrescine <=> 5'-Methylthioadenosine + Spermidine (R01920, EC 2.5.1.16). Catalysed by spermidine synthase: BJP34_13425.
4. 5'-Methylthioadenosine => 5-Methylthio-D-ribose. Reaction R01401. No gene is listed for this step.
5. 5-Methylthio-D-ribose => S-Methyl-5-thio-D-ribose 1-phosphate. Reaction R04143. No gene is listed for this step.
  Alternative to steps 4-5: 5'-Methylthioadenosine => S-Methyl-5-thio-D-ribose 1-phosphate. 5'-Methylthioadenosine + Orthophosphate <=> Adenine + S-Methyl-5-thio-D-ribose 1-phosphate (R01402, EC 2.4.2.28). Catalysed by 5'-methylthioadenosine phosphorylase: BJP34_06165; purine-nucleoside/S-methyl-5'-thioadenosine phosphorylase / adenosine deaminase: BJP34_25040.
6. S-Methyl-5-thio-D-ribose 1-phosphate <=> S-Methyl-5-thio-D-ribulose 1-phosphate (R04420, EC 5.3.1.23). Catalysed by methylthioribose-1-phosphate isomerase: BJP34_33425.
7. S-Methyl-5-thio-D-ribulose 1-phosphate => 2,3-Diketo-5-methylthiopentyl-1-phosphate. S-Methyl-5-thio-D-ribulose 1-phosphate <=> 2,3-Diketo-5-methylthiopentyl-1-phosphate + H2O (R07392, EC 4.2.1.109). Catalysed by methylthioribulose-1-phosphate dehydratase: BJP34_01145.
8. 2,3-Diketo-5-methylthiopentyl-1-phosphate <=> 2-Hydroxy-3-keto-5-methylthiopentenyl-1-phosphate (R07393, EC 5.3.2.5). Catalysed by 2,3-diketo-5-methylthiopentyl-1-phosphate enolase: BJP34_01135.
9. 2-Hydroxy-3-keto-5-methylthiopentenyl-1-phosphate => 1,2-Dihydroxy-5-(methylthio)pent-1-en-3-one. 2-Hydroxy-3-keto-5-methylthiopentenyl-1-phosphate + H2O <=> 1,2-Dihydroxy-5-(methylthio)pent-1-en-3-one + Orthophosphate (R07394, EC 3.1.3.87). Catalysed by 2-hydroxy-3-keto-5-methylthiopentenyl-1-phosphate phosphatase: BJP34_01140.
10. 1,2-Dihydroxy-5-(methylthio)pent-1-en-3-one => 4-Methylthio-2-oxobutanoic acid. Reaction R07364. No gene is listed for this step.
11. 4-Methylthio-2-oxobutanoic acid => L-Methionine. Reaction R07396 or R12507. No gene is listed for this step.

[Methionine biosynthesis, aspartate => homoserine => methionine (module M00017, partly present)]
1. L-Aspartate => 4-Phospho-L-aspartate. ATP + L-Aspartate <=> ADP + 4-Phospho-L-aspartate (R00480, EC 2.7.2.4). Catalysed by aspartate kinase: BJP34_11780, BJP34_05185.
2. 4-Phospho-L-aspartate => L-Aspartate 4-semialdehyde. L-Aspartate 4-semialdehyde + Orthophosphate + NADP+ <=> 4-Phospho-L-aspartate + NADPH + H+ (R02291, EC 1.2.1.11). Catalysed by aspartate-semialdehyde dehydrogenase: BJP34_22865.
3. L-Aspartate 4-semialdehyde <=> L-Homoserine. L-Homoserine + NAD+ <=> L-Aspartate 4-semialdehyde + NADH + H+ (R01773, EC 1.1.1.3). Catalysed by homoserine dehydrogenase: BJP34_21225. Alternatively: L-Homoserine + NADP+ <=> L-Aspartate 4-semialdehyde + NADPH + H+ (R01775, EC 1.1.1.3). Catalysed by homoserine dehydrogenase: BJP34_21225.
4. L-Homoserine <=> O-Succinyl-L-homoserine. Reaction R01777. No gene is listed for this step.
5. O-Succinyl-L-homoserine => L-Cystathionine. O-Succinyl-L-homoserine + L-Cysteine <=> L-Cystathionine + Succinate (R03260, EC 2.5.1.48). Catalysed by cystathionine gamma-synthase: BJP34_06990, BJP34_10520, BJP34_12105.
6. From the product of step 3: L-Homoserine => O-Phospho-L-homoserine. ATP + L-Homoserine <=> ADP + O-Phospho-L-homoserine (R01771, EC 2.7.1.39). Catalysed by homoserine kinase: BJP34_11320.
7. O-Phospho-L-homoserine => L-Cystathionine. Reaction R13363. No gene is listed for this step.
8. L-Cystathionine => L-Homocysteine. Reaction R01286. No gene is listed for this step.
9. L-Homocysteine => L-Methionine. 5-Methyltetrahydrofolate + L-Homocysteine <=> Tetrahydrofolate + L-Methionine (R00946, EC 2.1.1.13). Catalysed by 5-methyltetrahydrofolate--homocysteine methyltransferase: BJP34_29405, BJP34_11105.

[Methionine degradation (module M00035, partly present)]
1. L-Methionine => S-Adenosyl-L-methionine. Reaction R00177 (BJP34_21205), as in step 1 of module M00034.
2. S-Adenosyl-L-methionine => S-Adenosyl-L-homocysteine. S-Adenosyl-L-methionine + DNA cytosine <=> S-Adenosyl-L-homocysteine + 5-Methylcytosine in DNA (R04858, EC 2.1.1.37). Catalysed by DNA (cytosine-5)-methyltransferase 1: BJP34_15975, BJP34_12375, BJP34_06065.
3. S-Adenosyl-L-homocysteine => L-Homocysteine. S-Adenosyl-L-homocysteine + H2O <=> Adenosine + L-Homocysteine (R00192, EC 3.13.2.1). Catalysed by adenosylhomocysteinase: BJP34_13820, BJP34_04760, BJP34_32995.
4. L-Serine + L-Homocysteine => L-Cystathionine. Reaction R01290. No gene is listed for this step.

[Further reactions]
  L-Aspartate 4-semialdehyde => L-Homocysteine. Hydrogen sulfide + L-Aspartate 4-semialdehyde + 2 Reduced ferredoxin + 2 H+ <=> L-Homocysteine + H2O + 2 Oxidized ferredoxin (R12505, EC 2.8.1.16). Catalysed by L-aspartate semialdehyde sulfurtransferase: BJP34_25695; L-aspartate semialdehyde sulfurtransferase ferredoxin: BJP34_16955.
  O-Acetyl-L-homoserine => L-Homocysteine. O-Acetyl-L-homoserine + Thiosulfate + Thioredoxin + H+ <=> L-Homocysteine + Sulfite + Thioredoxin disulfide + Acetate (R02026). Catalysed by cystathionine gamma-synthase: BJP34_06990, BJP34_10520, BJP34_12105.
  O-Acetyl-L-homoserine => L-Cystathionine. O-Acetyl-L-homoserine + L-Cysteine <=> L-Cystathionine + Acetate (R03217, EC 2.5.1.48). Catalysed by cystathionine gamma-synthase: BJP34_06990, BJP34_10520, BJP34_12105.
  O-Succinyl-L-homoserine => 2-Oxobutanoate. O-Succinyl-L-homoserine + H2O <=> 2-Oxobutanoate + Succinate + Ammonia (R00999, EC 2.5.1.48). Catalysed by cystathionine gamma-synthase: BJP34_06990, BJP34_10520, BJP34_12105.
  2-Oxobutanoate <=> (S)-2-Aminobutanoate. (S)-2-Aminobutanoate + 2-Oxoglutarate <=> 2-Oxobutanoate + L-Glutamate (R10991, EC 2.6.1.42). Catalysed by branched-chain amino acid aminotransferase: BJP34_07815.
  gamma-L-Glutamyl-L-2-aminobutyrate => Ophthalmate. ATP + gamma-L-Glutamyl-L-2-aminobutyrate + Glycine <=> ADP + Orthophosphate + Ophthalmate (R10994, EC 6.3.2.3). Catalysed by glutathione synthase: BJP34_25680, BJP34_04150, BJP34_07315.
  O-Succinyl-L-homoserine => L-Homocysteine. O-Succinyl-L-homoserine + Hydrogen sulfide <=> L-Homocysteine + Succinate (R01288, EC 2.5.1.48). Catalysed by cystathionine gamma-synthase: BJP34_06990, BJP34_10520, BJP34_12105.
  L-Cysteine => 3-Sulfino-L-alanine. L-Cysteine + Oxygen <=> 3-Sulfino-L-alanine (R00893, EC 1.13.11.20). Catalysed by cysteine dioxygenase: BJP34_25690.
  3-Sulfino-L-alanine => 3-Sulfinylpyruvate. 3-Sulfino-L-alanine + 2-Oxoglutarate <=> 3-Sulfinylpyruvate + L-Glutamate (R02619, EC 2.6.1.1). Catalysed by aspartate aminotransferase: BJP34_27585, BJP34_03735, BJP34_17950.
  Mercaptopyruvate => Pyruvate. Mercaptopyruvate + Thioredoxin <=> Hydrogen sulfide + Pyruvate + Thioredoxin disulfide (R03105, EC 2.8.1.2). Catalysed by thiosulfate/3-mercaptopyruvate sulfurtransferase: BJP34_10175, BJP34_05490.
  L-Cysteine <=> Mercaptopyruvate. L-Cysteine + 2-Oxoglutarate <=> Mercaptopyruvate + Glutamate (R00896, EC 2.6.1.1). Catalysed by aspartate aminotransferase: BJP34_27585, BJP34_03735, BJP34_17950.
  L-Cysteate <=> 3-Sulfopyruvate. L-Cysteate + 2-Oxoglutarate <=> 3-Sulfopyruvate + L-Glutamate (R02433, EC 2.6.1.1). Catalysed by aspartate aminotransferase: BJP34_27585, BJP34_03735, BJP34_17950.
  3-Phosphonooxypyruvate <=> 3-Phospho-D-glycerate. 3-Phospho-D-glycerate + NAD+ <=> 3-Phosphonooxypyruvate + NADH + H+ (R01513, EC 1.1.1.95). Catalysed by D-3-phosphoglycerate dehydrogenase / 2-oxoglutarate reductase: BJP34_30435.
  O-Phospho-L-serine => L-Cysteine. O-Phospho-L-serine + Hydrogen sulfide <=> L-Cysteine + Orthophosphate (R07274, EC 2.5.1.47). Catalysed by cysteine synthase: BJP34_04885, BJP34_34015.
  (2R)-3-Sulfolactate <=> 3-Sulfopyruvate. (2R)-3-Sulfolactate + NAD+ <=> 3-Sulfopyruvate + NADH + H+ (R07136, EC 1.1.1.37). Catalysed by malate dehydrogenase: BJP34_06010.

[Compounds on the reference map, across all species]
S-Adenosyl-L-methionine; S-Adenosyl-L-homocysteine; Pyruvate; L-Alanine; L-Aspartate; Glutathione; Sulfate; L-Serine; L-Methionine; Sulfite; L-Cysteine; 2-Oxobutanoate; L-Homocysteine; 5'-Methylthioadenosine; 3-Phospho-D-glycerate; L-Homoserine; Hydrogen sulfide; Methanethiol; L-Aspartate 4-semialdehyde; L-Cystine; L-Cysteate; 3-Sulfino-L-alanine; D-Cysteine; Mercaptopyruvate; O-Acetyl-L-serine; O-Phospho-L-serine; O-Acetyl-L-homoserine; O-Succinyl-L-homoserine; S-Adenosylmethioninamine; 4-Methylthio-2-oxobutanoic acid; 1-Aminocyclopropane-1-carboxylate; L-Homocystine; Thiocysteine; Dehydroalanine; L-Cystathionine; (S)-2-Aminobutanoate; L-Methionine S-oxide; 4-Phospho-L-aspartate; 5-Methylthio-D-ribose; N-Formylmethionine; 3-Phosphonooxypyruvate; S-Inosyl-L-homocysteine; S-Ribosyl-L-homocysteine; S-Methyl-5-thio-D-ribose 1-phosphate; S-Methyl-5-thio-D-ribulose 1-phosphate; Nicotianamine; Aminoacyl-L-methionine; S-Glutathionyl-L-cysteine; 3-Sulfinylpyruvate; 3-Sulfopyruvate; 3-Mercaptolactate; S-Sulfo-L-cysteine; Ethylene; 3-(Methylthio)propanoate; Sulfur dioxide; 1-Deoxy-D-xylulose 5-phosphate; HSO3-; (S)-3-Sulfolactate; (2R)-3-Sulfolactate; 1,2-Dihydroxy-5-(methylthio)pent-1-en-3-one; 2,3-Diketo-5-methylthiopentyl-1-phosphate; 2-Hydroxy-3-keto-5-methylthiopentenyl-1-phosphate; N-Acyl-L-homoserine lactone; 5'-S-Methyl-5'-thioinosine; gamma-L-Glutamyl-L-2-aminobutyrate; Ophthalmate; S-Methyl-1-thio-D-xylulose 5-phosphate

[Modules complete in this genome]
  Cysteine biosynthesis, serine => cysteine (M00021)

[Related pathways]
  Glycolysis / Gluconeogenesis; Alanine, aspartate and glutamate metabolism; Glycine, serine and threonine metabolism; Valine, leucine and isoleucine biosynthesis; Taurine and hypotaurine metabolism; Glutathione metabolism; Pyruvate metabolism; Propanoate metabolism; Pantothenate and CoA biosynthesis; Terpenoid backbone biosynthesis; Sulfur metabolism
